One subsystem of EMBL GEMs Robiginitalea biformata HTCC2501, a genome-scale metabolic model of Robiginitalea biformata HTCC2501: 28 reactions and 23 genes.
The model file names no subsystems; reactions are grouped by the subsystem or pathway that their identifiers have in BiGG, VMH, KEGG or MetaCyc, so a group may be only a fragment of its pathway.

reaction | equation | compartment | EC | gene rule | PMID
4-aminobutyrate transaminase | 4-Aminobutanoate + 2-Oxoglutarate => L-Glutamate + Succinic semialdehyde | cytosol | 2.6.1.19 | WP_015753835.1 | -
N-acetylglutamate synthase | Acetyl-CoA + L-Glutamate => N-Acetyl-L-glutamate + CoA + H+ | cytosol | 2.3.1.1 | - | -
Acetylglutamate kinase | N-Acetyl-L-glutamate + ATP => N-Acetyl-L-glutamyl 5-phosphate + ADP | cytosol | 2.7.2.8 | WP_015753720.1 | -
N-acetyl-g-glutamyl-phosphate reductase | N-Acetyl-L-glutamate 5-semialdehyde + NADP+ + Phosphate <=> N-Acetyl-L-glutamyl 5-phosphate + H+ + NADPH | cytosol | 1.2.1.38 | WP_015753724.1 | -
Acetylornithine transaminase | N2-Acetyl-L-ornithine + 2-Oxoglutarate <=> N-Acetyl-L-glutamate 5-semialdehyde + L-Glutamate | cytosol | 2.6.1.11 | WP_015753722.1 or WP_015755555.1 | -
N-acetylornithine deacetylase | N-Acetyl-L-glutamate 5-semialdehyde + H2O => Acetate + L-Glutamate 5-semialdehyde | cytosol | - | WP_015753719.1 | -
L-glutamate 5-semialdehyde dehydratase (spontaneous) | L-Glutamate 5-semialdehyde => 1-Pyrroline-5-carboxylate + H+ + H2O | cytosol | - | none (spontaneous) | -
1-pyrroline-5-carboxylate dehydrogenase | 1-Pyrroline-5-carboxylate + 2 H2O + NAD+ => L-Glutamate + H+ + NADH | cytosol | 1.5.1.12 | WP_015755014.1 or WP_015755724.1 | -
Glutamate 5-kinase | ATP + L-Glutamate => ADP + L-Glutamate 5-phosphate | cytosol | 2.7.2.11 | WP_015754664.1 | -
Glutamate-5-semialdehyde dehydrogenase | L-Glutamate 5-phosphate + H+ + NADPH => L-Glutamate 5-semialdehyde + NADP+ + Phosphate | cytosol | 1.2.1.41 | WP_041327177.1 | -
Pyrroline-5-carboxylate reductase | 1-Pyrroline-5-carboxylate + 2 H+ + NADPH => NADP+ + L-Proline | cytosol | 1.5.1.2 | WP_015753723.1 or WP_041327175.1 | -
Proline dehydrogenase | FAD + L-Proline => 1-Pyrroline-5-carboxylate + FADH2 + H+ | cytosol | 1.5.99.8 | WP_015755014.1 | -
Pyrroline-5-carboxylate reductase(nadh) | 1-Pyrroline-5-carboxylate + 2 H+ + NADH => NAD+ + L-Proline | cytosol | 1.5.99.8 | WP_015753723.1 | -
Succinate-semialdehyde dehydrogenase (NADP) | H2O + NADP+ + Succinic semialdehyde => 2 H+ + NADPH + Succinate | cytosol | 1.2.1.79 | WP_015754974.1 | -
Acetylornithine deacetylase | N2-Acetyl-L-ornithine + H2O => Acetate + Ornithine | cytosol | 3.5.1.16 | WP_015753719.1 | -
Ornithine carbamoyltransferase | Carbamoyl phosphate + Ornithine <=> L-Citrulline + H+ + Phosphate | cytosol | 2.1.3.3 | WP_015753721.1 | -
Argininosuccinate synthase | L-Aspartate + ATP + L-Citrulline => AMP + N(omega)-(L-Arginino)succinate + H+ + Diphosphate | cytosol | 6.3.4.5 | WP_015753725.1 | -
Argininosuccinate lyase | N(omega)-(L-Arginino)succinate <=> L-Arginine + Fumarate | cytosol | 4.3.2.1 | WP_015753718.1 | -
Arginine decarboxylase | L-Arginine + H+ => Agmatine + CO2 | cytosol | 4.1.1.19 | WP_015753038.1 | -
Agmatinase | Agmatine + H2O => Putrescine + Urea | cytosol | 3.5.3.11 | WP_015753037.1 or WP_015754381.1 | -
Putrescine Transaminase | 2-Oxoglutarate + Putrescine => 4-Aminobutanal + L-Glutamate | cytosol | 2.6.1.82 | WP_015755555.1 | -
Ornithine transaminase | 2-Oxoglutarate + Ornithine => L-Glutamate + L-Glutamate 5-semialdehyde | cytosol | 2.6.1.13 | WP_015753722.1 or WP_015755555.1 | -
Aminopeptidase (pro-gly) | H2O + L-Prolinylglycine => Glycine + L-Proline | cytosol | - | WP_015755541.1 | -
Carbamoyl-phosphate synthase (glutamine-hydrolysing) | 2 ATP + L-Glutamine + H2O + Bicarbonate => 2 ADP + Carbamoyl phosphate + L-Glutamate + 2 H+ + Phosphate | cytosol | 6.3.5.5 | WP_015753979.1 or WP_015755252.1 or (WP_015753979.1 and WP_015755252.1) | -
5-methylthioribose kinase | 5-Methylthio-D-ribose + ATP => ADP + H+ + 5-Methylthio-5-deoxy-D-ribose 1-phosphate | cytosol | 2.7.1.100 | WP_015753744.1 | -
5-methylthioribose-1-phosphate isomerase | 5-Methylthio-5-deoxy-D-ribose 1-phosphate <=> 5-Methylthio-5-deoxy-D-ribulose 1-phosphate | cytosol | 5.3.1.23 | WP_015753744.1 | -
5-Methylthio-5-deoxy-D-ribulose 1-phosphate dehydratase | 5-Methylthio-5-deoxy-D-ribulose 1-phosphate => H2O + 2,3-diketo-5-methylthio-1-phosphopentane | cytosol | 4.2.1.109 | - | -
2,3-diketo-5-methylthio-1-phosphopentane degradation reaction | 3 H2O + 2 NAD+ + 2,3-diketo-5-methylthio-1-phosphopentane => Formate + 4 H+ + 2 NADH + Phosphate + 2-keto-4-methylthiobutyrate | cytosol | - | - | -

Subsystem: Arginine and proline metabolism